Formaldehyde degradation in Salinisphaera orenii subsp. orenii MK-B5

Class: One-carbon metabolism. Proteins placed by automatic annotation (unreviewed entries).

Sub-pathway: formate from formaldehyde (glutathione route)
Step 1 of 3: S-(hydroxymethyl)glutathione synthase (EC 4.4.1.22). Genes: gfa (SAOR_12420, A0A423PIC7), gfa (SAOR_02265, A0A423PWI9)
  S-(hydroxymethyl)glutathione = glutathione + formaldehyde [RHEA:22488]
